Threonine biosynthesis in Spiractinospora alimapuensis VN6-2

Genome GCF_018437505.1 (Actinomycetota); 3 of 3 orthologous groups present.

- ThrB, Homoserine kinase (COG0083; EC 2.7.1.39): J4H86_RS11510 (WP_236543495.1, 313 aa)
  L-homoserine + ATP = O-phospho-L-homoserine + ADP + H(+)
- SrkA, Homoserine kinase (COG2334; EC 2.7.1.39): J4H86_RS02595 (WP_236541683.1, 282 aa), J4H86_RS03490 (WP_236541996.1, 312 aa), J4H86_RS06390 (WP_236542579.1, 290 aa), J4H86_RS08910 (WP_236543032.1, 285 aa)
  L-homoserine + ATP = O-phospho-L-homoserine + ADP + H(+)
- ThrC, Threonine synthase (COG0498; EC 4.2.3.1): J4H86_RS00040 (WP_236541135.1, 394 aa), J4H86_RS00255 (WP_236541181.1, 440 aa), J4H86_RS11515 (WP_236543496.1, 353 aa), J4H86_RS15220 (WP_236538286.1, 422 aa)
  O-phospho-L-homoserine + H2O = L-threonine + phosphate
